Gut microbiome atlas model msp_0566: Peptidoglycan biosynthesis
Organism: unclassified Clostridiales 5 (metagenomic species pangenome msp_0566)
10 reactions.
The model file names no subsystems; reactions are grouped by the subsystem or pathway that their identifiers have in BiGG, VMH, KEGG or MetaCyc, so a group may be only a fragment of its pathway.

- ATP + Ala-Ala + UDP-N-acetylmuramoyl-L-alanyl-D-glutamyl-L-lysine → ADP + Phosphate + H+ + UDP-N-acetylmuramoyl-L-alanyl-D-glutamyl-L-lysyl-D-alanyl-D-alanine in the cytosol. UDP-N-acetylmuramoyl-L-alanyl-D-glutamyl-L-lysine:alanyl-D-alanine (EC 6.3.2.10), no gene assigned.
- ATP + Ala-Ala + UDP-N-acetylmuramoyl-L-alanyl-gamma-D-glutamyl-L-lysine → ADP + Phosphate + H+ + UDPMurAc(oyl-L-Ala-D-gamma-Glu-L-Lys-D-Ala-D-Ala) in the cytosol. UDP-N-acetylmuramoyl-L-alanyl-D-glutamyl-L-lysine:alanyl-D-alanine (EC 6.3.2.10), no gene assigned.
- Undecaprenylphosphate + UDPMurAc(oyl-L-Ala-D-gamma-Glu-L-Lys-D-Ala-D-Ala) ⇌ UMP + MurAc(oyl-L-Ala-D-gamma-Glu-L-Lys-D-Ala-D-Ala)-diphospho- undecaprenol in the cytosol. UDPMurAc(oyl-L-Ala-D-gamma-Glu-L-Lys-D-Ala-D-Ala):undecaprenyl- (EC 2.7.8.13), no gene assigned.
- Undecaprenylphosphate + UDP-N-acetylmuramoyl-L-alanyl-D-glutamyl-6-carboxy-L-lysyl-D-alanyl- D-alanine ⇌ UMP + Undecaprenyl-diphospho-N-acetylmuramoyl-L-alanyl-D-glutamyl-meso-2-6-diaminopimeloyl-D-alanyl-D-alanine in the cytosol. UDPMurAc(oyl-L-Ala-D-gamma-Glu-L-Lys-D-Ala-D-Ala):undecaprenyl- (EC 2.7.8.13), no gene assigned.
- UDP-N-acetylglucosamine + Undecaprenyl-diphospho-N-acetylmuramoyl-L-alanyl-D-glutamyl-meso-2-6-diaminopimeloyl-D-alanyl-D-alanine ⇌ UDP + Undecaprenyl-diphospho-N-acetylmuramoyl--N-acetylglucosamine-L-ala-D-glu-meso-2-6-diaminopimeloyl-D-ala-D-ala in the cytosol. UDP-N-acetylglucosamine-N-acetylmuramyl-(pentapeptide)pyrophosphoryl-undecaprenol N-acetylglucosamine transferase (EC 2.4.1.227), no gene assigned.
- ATP + NH3 + Undecaprenyl-diphospho-N-acetylmuramoyl-(N-acetylglucosamine)-L-alanyl-gamma-D-glutamyl-L-lysyl-D-alanyl-D-alanine → ADP + Phosphate + H+ + Undecaprenyl-diphospho-N-acetylmuramoyl-(N-acetylglucosamine)-L-alanyl-D-isoglutaminyl-L-lysyl-D-alanyl-D-alanine in the cytosol. Undecaprenyl-diphospho-N-acetylmuramoyl-(N-acetylglucosamine)- (EC 6.3.1.2), no gene assigned.
- Undecaprenyl-diphospho-N-acetylmuramoyl-(N-acetylglucosamine)-L-alanyl-D-isoglutaminyl-L-lysyl-D-alanyl-D-alanine + Glycyl-tRNA(Gly) ⇌ tRNA(Gly) + Und-PP-MurNAc-(GlcNAc)-L-Ala-D-isoglutaminyl-L-Lys-(Gly)-D-Ala-D-Ala in the cytosol. glycyl-tRNA:undecaprenyl-diphospho-N-acetylmuramoyl-(N-acetylglucosamine)-L-alanyl-D-isoglutaminyl-L-lysyl-D-alanyl-D-alanine N6-glycyltransferase (EC 2.3.2.-), no gene assigned.
- ATP + Undecaprenol → ADP + Undecaprenylphosphate in the cytosol. ATP:undecaprenol phosphotransferase (EC 2.7.1.66), no gene assigned.
- H2O + Bactoprenyl diphosphate → Phosphate + H+ + Undecaprenylphosphate in the cytosol. Undecaprenyl-diphosphate phosphohydrolase (EC 3.6.1.27), no gene assigned.
- Undecaprenyl-diphospho-N-acetylmuramoyl-(N-acetylglucosamine)-L-alanyl-gamma-D-glutamyl-L-lysyl-D-alanyl-D-alanine + L-Alanyl-tRNA ⇌ tRNA(Ala) + Undecaprenyl-diphospho-N-acetylmuramoyl-(N-acetylglucosamine)-L-alanyl-gamma-D-glutamyl-L-lysyl-(L-alanyl)-D-alanyl-D-alanine in the cytosol. L-alanyl-tRNA:undecaprenyl-diphospho-N-acetylmuramoyl-(N-acetylglucosamine)-L-alanyl-gamma-D-glutamyl-L-lysyl-D-alanyl-D-alanine N6-alanyltransferase (EC 2.3.2.10), no gene assigned.